Ubiquinone and other terpenoid-quinone biosynthesis - Nitrosomonas europaea
KEGG pathway neu00130
Organism: Nitrosomonas europaea (Prokaryotes > Bacteria > Betaproteobacteria > Nitrosomonas)
The steps and any description are KEGG's general ones. This genome's genes are matched to them by orthology.
Class: Metabolism > Metabolism of cofactors and vitamins

Ubiquinone (UQ), also called coenzyme Q, and plastoquinone (PQ) are electron carriers in oxidative phosphorylation and photosynthesis, respectively. The quinoid nucleus of ubiquinone is derived from the shikimate pathway; 4-hydroxybenzoate is directly formed from chorismate in bacteria, while it can be formed from either chorismate or tyrosine in yeast. The following biosynthesis of terpenoid moiety involves reactions of prenylation, decarboxylation, and three hydroxylations alternating with three methylations. The order of these reactions are somewhat different between bacteria and yeast. Phylloquinone (vitamin K1), menaquinone (vitamin K2), and tocopherol (vitamin E) are fat-soluble vitamins. Phylloquinone is a compound present in all photosynthetic plants serving as a cofactor for photosystem I-mediated electron transport. Menaquinone is an obligatory component of the electron-transfer pathway in bacteria.

Ubiquinone biosynthesis, prokaryotes, chorismate (+ polyprenyl-PP) => ubiquinol (module M00117, complete in this genome):
1) Chorismate <=> 4-Hydroxybenzoate. 4-Hydroxybenzoate + Pyruvate <=> Chorismate (R01302, EC 4.1.3.40). Catalysed by chorismate lyase: NE1837.
2) 4-Hydroxybenzoate + all-trans-Polyprenyl diphosphate => 4-Hydroxy-3-polyprenylbenzoate. all-trans-Polyprenyl diphosphate + 4-Hydroxybenzoate <=> 4-Hydroxy-3-polyprenylbenzoate + Diphosphate (R05000, EC 2.5.1.39). Catalysed by 4-hydroxybenzoate polyprenyltransferase: ubiA (NE1838).
3) 4-Hydroxy-3-polyprenylbenzoate => 2-Polyprenylphenol. 2-Polyprenylphenol + CO2 <=> 4-Hydroxy-3-polyprenylbenzoate (R04985, EC 4.1.1.98). Catalysed by 4-hydroxy-3-polyprenylbenzoate decarboxylase: NE1839; flavin prenyltransferase: NE0058.
4) 2-Polyprenylphenol => 2-Polyprenyl-6-hydroxyphenol. 2-Polyprenylphenol + NADPH + H+ + Oxygen <=> 2-Polyprenyl-6-hydroxyphenol + NADP+ + H2O (R08768, EC 1.14.13.240). Catalysed by 2-polyprenylphenol 6-hydroxylase: NE1512.
5) 2-Polyprenyl-6-hydroxyphenol => 2-Polyprenyl-6-methoxyphenol. 2-Polyprenyl-6-hydroxyphenol + S-Adenosyl-L-methionine <=> 2-Polyprenyl-6-methoxyphenol + S-Adenosyl-L-homocysteine (R08769, EC 2.1.1.222). Catalysed by 2-polyprenyl-6-hydroxyphenyl methylase / 3-demethylubiquinone-9 3-methyltransferase: ubiG (NE2547).
6) 2-Polyprenyl-6-methoxyphenol => 2-Methoxy-6-all-trans-polyprenyl-1,4-benzoquinol. 2-Polyprenyl-6-methoxyphenol + Oxygen <=> 2-Methoxy-6-all-trans-polyprenyl-1,4-benzoquinol + H2O (R12658, EC 1.14.13.-). Catalysed by 2-octaprenyl-6-methoxyphenol hydroxylase: ubiH (NE0873).
7) 2-Methoxy-6-all-trans-polyprenyl-1,4-benzoquinol => 5-Methoxy-2-methyl-3-(all-trans-polyprenyl)benzene-1,4-diol. S-Adenosyl-L-methionine + 2-Methoxy-6-all-trans-polyprenyl-1,4-benzoquinol <=> S-Adenosyl-L-homocysteine + 5-Methoxy-2-methyl-3-(all-trans-polyprenyl)benzene-1,4-diol (R09737, EC 2.1.1.201). Catalysed by demethylmenaquinone methyltransferase / 2-methoxy-6-polyprenyl-1,4-benzoquinol methylase: UbiE (NE1146).
8) 5-Methoxy-2-methyl-3-(all-trans-polyprenyl)benzene-1,4-diol => 3-Demethylubiquinol. 5-Methoxy-2-methyl-3-(all-trans-polyprenyl)benzene-1,4-diol + Reduced acceptor + Oxygen <=> 3-Demethylubiquinol + Acceptor + H2O (R12067, EC 1.14.99.60). Catalysed by 3-demethoxyubiquinol 3-hydroxylase: NE1669.
9) 3-Demethylubiquinol => Ubiquinol. S-Adenosyl-L-methionine + 3-Demethylubiquinol <=> S-Adenosyl-L-homocysteine + Ubiquinol (R12657, EC 2.1.1.64). Catalysed by 2-polyprenyl-6-hydroxyphenyl methylase / 3-demethylubiquinone-9 3-methyltransferase: ubiG.

Further reactions:
- 1,4-Dihydroxy-2-naphthoyl-CoA => 1,4-Dihydroxy-2-naphthoate. 1,4-Dihydroxy-2-naphthoyl-CoA + H2O <=> 1,4-Dihydroxy-2-naphthoate + CoA (R07262, EC 3.1.2.28). Catalysed by 1,4-dihydroxy-2-naphthoyl-CoA hydrolase: NE0832.
- Demethylmenaquinol => Menaquinol. Demethylmenaquinol + S-Adenosyl-L-methionine <=> Menaquinol + S-Adenosyl-L-homocysteine (R09736, EC 2.1.1.163). Catalysed by demethylmenaquinone methyltransferase / 2-methoxy-6-polyprenyl-1,4-benzoquinol methylase: UbiE.
- Links 2-Polyprenyl-3-methyl-6-methoxy-1,4-benzoquinone and 2-Polyprenyl-3-methyl-5-hydroxy-6-methoxy-1,4-benzoquinone. 2-Polyprenyl-3-methyl-6-methoxy-1,4-benzoquinone + Reduced acceptor + Oxygen <=> 2-Polyprenyl-3-methyl-5-hydroxy-6-methoxy-1,4-benzoquinone + Acceptor + H2O (R08775, EC 1.14.13.-). Catalysed by 3-demethoxyubiquinol 3-hydroxylase: NE1669.
- 2-Polyprenyl-6-methoxyphenol + Oxygen <=> 2-Polyprenyl-6-methoxy-1,4-benzoquinone + H2O (R08773, EC 1.14.13.-). Catalysed by 2-octaprenyl-6-methoxyphenol hydroxylase: ubiH.
- 2-Polyprenyl-6-methoxy-1,4-benzoquinone + S-Adenosyl-L-methionine <=> 2-Polyprenyl-3-methyl-6-methoxy-1,4-benzoquinone + S-Adenosyl-L-homocysteine (R08774). Catalysed by demethylmenaquinone methyltransferase / 2-methoxy-6-polyprenyl-1,4-benzoquinol methylase: UbiE.

Modules complete in this genome:
- Ubiquinone biosynthesis, prokaryotes, chorismate (+ polyprenyl-PP) => ubiquinol (M00117)
